Alanine, aspartate and glutamate metabolism in unclassified Lachnospiraceae (metagenomic species pangenome msp_0758)
Subsystem of Gut microbiome atlas model msp_0758, a genome-scale metabolic model of unclassified Lachnospiraceae (metagenomic species pangenome msp_0758). It holds 15 reactions.
The model file names no subsystems; reactions are grouped by the subsystem or pathway that their identifiers have in BiGG, VMH, KEGG or MetaCyc, so a group may be only a fragment of its pathway.

- NADPH + NH3 + 2-Oxoglutarate + H+ → H2O + NADP + L-Glutamate in the cytosol. L-Glutamate:NADP+ oxidoreductase (deaminating) (EC 1.4.1.3, 1.4.1.4), no gene assigned.
- ATP + NH3 + L-Glutamate → ADP + Phosphate + L-Glutamine + H+ in the cytosol. L-Glutamate:ammonia ligase (ADP-forming) (EC 6.3.1.2), no gene assigned.
- NADPH + 2-Oxoglutarate + L-Glutamine + H+ → NADP + 2 L-Glutamate in the cytosol. L-Glutamate:NADP+ oxidoreductase (transaminating) (EC 1.4.1.13), no gene assigned.
- L-Glutamate + H+ → CO2 + GABA in the cytosol. L-Glutamate 1-carboxy-lyase (EC 4.1.1.15, 4.1.1.19), no gene assigned.
- 2-Oxoglutarate + GABA ⇌ L-Glutamate + 4-Oxobutanoate in the cytosol. 4-Aminobutanoate:2-oxoglutarate aminotransferase (EC 2.6.1.19), no gene assigned.
- 2-Oxoglutarate + L-Aspartate ⇌ L-Glutamate + Oxaloacetate in the cytosol. L-Aspartate:2-oxoglutarate aminotransferase (EC 2.6.1.1), no gene assigned.
- H2O + L-Glutamine → NH3 + L-Glutamate in the cytosol. L-Glutamine amidohydrolase (EC 3.5.1.2, 3.5.1.38, 6.3.5.5), no gene assigned.
- H2O + ATP + L-Aspartate + L-Glutamine → PPi + AMP + L-Glutamate + L-Asparagine in the cytosol. L-aspartate:L-glutamine amido-ligase (AMP-forming) (EC 6.3.5.4), no gene assigned.
- H2O + L-Asparagine → NH3 + L-Aspartate in the cytosol. L-Asparagine amidohydrolase (EC 3.5.1.1, 3.5.1.38), no gene assigned.
- H2O + O2 + L-Aspartate → NH3 + H2O2 + Oxaloacetate in the cytosol. L-Aspartic acid:oxygen oxidoreductase (deaminating) (EC 1.4.3.2, 1.4.3.16), no gene assigned.
- ATP + NH3 + L-Aspartate → PPi + AMP + L-Asparagine in the cytosol. L-Aspartate:ammonia ligase (AMP-forming) (EC 6.3.1.1), no gene assigned.
- L-Aspartate → NH3 + Fumarate in the cytosol. L-Aspartate ammonia-lyase (EC 3.5.1.38, 4.3.1.1), no gene assigned.
- ATP + L-Aspartate + Citrulline ⇌ PPi + AMP + L-Argininosuccinate in the cytosol. L-Citrulline:L-aspartate ligase (AMP-forming) (EC 6.3.4.5), no gene assigned.
- L-Argininosuccinate → L-Arginine + Fumarate in the cytosol. N-(L-Argininosuccinate) arginie-lyase (EC 4.3.2.1), no gene assigned.
- L-Glutamine + D-fructose-6-phosphate → L-Glutamate + D-Glucosamine phosphate in the cytosol. L-Glutamine:D-fructose-6-phosphate aminotransferase (hexose (EC 2.6.1.16), no gene assigned.